Organism: Arsenicitalea aurantiaca. Proteins placed by automatic annotation (unreviewed entries).

Sub-pathway: 5-phospho-alpha-D-ribose 1-diphosphate from D-ribose 5-phosphate (route I)
Step 1 of 1: ribose-phosphate diphosphokinase (EC 2.7.6.1). Genes: prs (EMQ25_03140, A0A433XLL1)
  D-ribose 5-phosphate + ATP = 5-phospho-alpha-D-ribose 1-diphosphate + AMP + H(+) [RHEA:15609]

Not placed at a step:
Member: phosphopentomutase (EC 5.4.2.7). Genes: deoB (EMQ25_17470, A0A433X252)
  alpha-D-ribose 1-phosphate = D-ribose 5-phosphate [RHEA:18793]
  2-deoxy-alpha-D-ribose 1-phosphate = 2-deoxy-D-ribose 5-phosphate [RHEA:27658]

Pathway: 5-phospho-alpha-D-ribose 1-diphosphate biosynthesis (metabolic intermediate biosynthesis) in Arsenicitalea aurantiaca.
